polyisoprenoid biosynthesis

Organism: Zea mays
Source: CornCyc table of 20230103 (computationally predicted pathway/genome database)

Identifier: PWYQT-4449
Pathway class: Cofactor, Carrier, and Vitamin Biosynthesis
Linked pathways: geranyl diphosphate -> geranyl diphosphate biosynthesis; all-trans-nonaprenyl diphosphate -> plastoquinol-9 biosynthesis I

Summary (from the reference record of this pathway):
General Information: Polyisoprenoid alcohols, such as polyisoprenols, are ubiquitous (even though they can be minor components) in membranes of most living organisms from bacteria, plants and mammals. They are hydrophobic linear polymers, consisting of up to twenty isoprene residues or a hundred carbon atoms (or many more in plants especially), linked head-to-tail, with a hydroxy group at one end (α-residue) and a hydrogen atom at the other (ω-end). In, polyprenols the α-residue has a double bond, which distinguishes them from the a dolichols (or dihydropolyprenols) where the double bond in the α-residue is hydroxylated. Polyisoprenoid alcohols are further differentiated by the geometrical configuration of the double bonds into three subgroups: (i) ω-di-trans-poly-cis-α, ω-tri-trans-poly-cis-α (rubber) (both subgroups are represented by the a cis,trans-polyisoprenyl diphosphate branch of this pathway), and ω-all-trans-α (an all-trans-polyisoprenyl diphosphate branch). For many years, it was assumed that polyprenols were only present in bacteria and plants, especially photosynthetic tissues, whereas dolichols were found in mammals or yeasts, but it is now known that dolichols can also occur at low levels in bacteria and plants and polyprenols in animal cells. Within a given species, components of one chain-length may predominate, but other homologues are usually present. The chain length of the main polyisoprenoid alcohols varies from 11 isoprene units in eubacteria, to 16 or 17 in Drosophila, 15 and 16 in yeasts, 19 in hamsters and 20 in pigs and humans. In plants, the range is from 8 to 22 units, but some species of plant have an additional class of polyprenols with up to 5000 units (rubbers [PMID 10803889]). In tissues, polyisoprenoid alcohols can be present in the free form, esterified with acetate or fatty acids, phosphorylated or monoglycosylated phosphorylated (various forms), depending on species and tissue. In Arabidopsis and many other higher plants, one of the most common trans-polyisoprenol is all-trans-nonaprenyl diphosphate, which contains nine isoprene units and is essential in the biosynthesis of plant quinones, such as ubiquinone-9 (UQ-9) and plastoquinone-9 (PQ-9) [PMID 12437513]. Plastoquinone and ubiquinone are known to be major prenylquinones in plants. Plastoquinone is essential for photosynthetic electron transfer in the chloroplast and ubiquinone is essential for respiratory electron transfer in the mitochondrion. Both quinones have the isoprenylated tail in the quinone structure moiety and the length of the prenyl side chain differs between species. Most plants possess nine or 10 units of the isoprenoid side chain of plastoquinone and ubiquinone: Arabidopsis contains PQ-9 and UQ-9. Two polyprenyl diphosphate synthases catalyzing this reaction have been identified in Arabidopsis (SPS1 and SPS2). SPS1 was shown to catalyze the formation of a range of polyprenyl diphosphate products when incubated in the presence of isopentenyl diphosphate and (2E,6E)-farnesyl diphosphate or geranylgeranyl diphosphate [PMID 15653808].

Reactions in order:
1. geranyl diphosphate + 3-methylbut-3-en-1-yl diphosphate => (2E,6E)-farnesyl diphosphate + diphosphate (EC 2.5.1.10; FPPSYN-RXN)
   enzyme: farnesyl diphosphate synthase, encoded by Zm00001eb107690, Zm00001eb155590, Zm00001eb325560, Zm00001eb342550, Zm00001eb361070
2. (2E,6E)-farnesyl diphosphate + 3-methylbut-3-en-1-yl diphosphate => 2-cis,6-trans,10-trans-geranylgeranyl diphosphate + diphosphate (EC 2.5.1; RXN0-5180)
   no enzyme is linked to this step in the database
3. a di-trans, poly-cis-polyisoprenyl diphosphate + 3-methylbut-3-en-1-yl diphosphate => diphosphate + a di-trans, poly-cis-polyisoprenyl diphosphate (EC 2.5.1; UPPSYN-RXN)
   no enzyme is linked to this step in the database
   follows step 1
4. an all-trans-polyisoprenyl diphosphate + 3-methylbut-3-en-1-yl diphosphate => an all-trans-polyisoprenyl diphosphate + diphosphate (EC 2.5.1; OPPSYN-RXN)
   enzyme: Zm00001eb297120_P001, encoded by Zm00001eb297120
   follows step 1

Genes (6): Zm00001eb107690, Zm00001eb155590, Zm00001eb325560, Zm00001eb342550, Zm00001eb361070, Zm00001eb297120
